# Photosynthesis > calvin cycle > NADPH-dependent malate dehydrogenase

Organism: Coffea canephora
Source: MapMan bin assignment (PLAZA 5.0)

Genes assigned to this bin (1):
- Cc02_g10620

Identifier: 1.2.12
Parent bin: Photosynthesis > calvin cycle
